Organism: Spirosoma sordidisoli. Proteins placed by automatic annotation (unreviewed entries).

Member: dTDP-4-dehydrorhamnose 3,5-epimerase (EC 5.1.3.13). Genes: rfbC (EQG79_03290, A0A4Q2UP24)
  dTDP-4-dehydro-6-deoxy-alpha-D-glucose = dTDP-4-dehydro-beta-L-rhamnose [RHEA:16969]
Member: dTDP-4-dehydrorhamnose reductase (EC 1.1.1.133). Genes: EQG79_20245 (A0A4Q2UHV1)
  dTDP-beta-L-rhamnose + NADP(+) = dTDP-4-dehydro-beta-L-rhamnose + NADPH + H(+) [RHEA:21796]

Pathway: dTDP-L-rhamnose biosynthesis (carbohydrate biosynthesis) in Spirosoma sordidisoli.
